Tryptophan metabolism - Pectobacterium punjabense
KEGG pathway ppuj00380
Organism: Pectobacterium punjabense (Prokaryotes > Bacteria > Enterobacteria > Pectobacterium)
Derived from the reference map by orthology, which does not show that the pathway is active here.
Class: Metabolism > Amino acid metabolism

Reactions:
  3-Hydroxyanthranilate => Cinnavalininate. 2 3-Hydroxyanthranilate + 4 Oxygen <=> Cinnavalininate + 2 Superoxide + 2 Hydrogen peroxide + 2 H+ (R02670, EC 1.11.1.21). Catalysed by catalase-peroxidase: katG (E2566_12465).
  Indolepyruvate => Indole-3-acetaldehyde. Indolepyruvate <=> Indole-3-acetaldehyde + CO2 (R01974, EC 4.1.1.74). Catalysed by indolepyruvate decarboxylase: ipdC (E2566_17245).
  2-Oxoadipate => Glutaryl-CoA. 2-Oxoadipate + CoA + NAD+ <=> Glutaryl-CoA + CO2 + NADH + H+ (R01933, EC 1.2.1.-). Catalysed by dihydrolipoyl dehydrogenase: lpdA (E2566_18030); 2-oxoglutarate dehydrogenase E2 component (dihydrolipoamide succinyltransferase): odhB (E2566_06865).
  Crotonoyl-CoA => (S)-3-Hydroxybutanoyl-CoA. (S)-3-Hydroxybutanoyl-CoA <=> Crotonoyl-CoA + H2O (R03026, EC 4.2.1.17). Catalysed by 3-hydroxyacyl-CoA dehydrogenase / enoyl-CoA hydratase / 3-hydroxybutyryl-CoA epimerase: fadJ (E2566_14730); 3-hydroxyacyl-CoA dehydrogenase / enoyl-CoA hydratase / 3-hydroxybutyryl-CoA epimerase / enoyl-CoA isomerase: fadB (E2566_01135).
  (S)-3-Hydroxybutanoyl-CoA => Acetoacetyl-CoA. (S)-3-Hydroxybutanoyl-CoA + NAD+ <=> Acetoacetyl-CoA + NADH + H+ (R01975, EC 1.1.1.35). Catalysed by 3-hydroxyacyl-CoA dehydrogenase / enoyl-CoA hydratase / 3-hydroxybutyryl-CoA epimerase: fadJ; 3-hydroxyacyl-CoA dehydrogenase / enoyl-CoA hydratase / 3-hydroxybutyryl-CoA epimerase / enoyl-CoA isomerase: fadB.
  Acetoacetyl-CoA => Acetyl-CoA. 2 Acetyl-CoA <=> CoA + Acetoacetyl-CoA (R00238, EC 2.3.1.9). Catalysed by acetyl-CoA C-acetyltransferase: E2566_06460.
